IMP biosynthesis via salvage pathway in Peromyscus maniculatus bairdii

Class: Purine metabolism. Proteins placed by automatic annotation (unreviewed entries).

Sub-pathway: IMP from AMP
Step 1 of 1: AMP deaminase (EC 3.5.4.6). Genes: Ampd2 (A0A6I9LHY1), Ampd3 (A0A6J0DI03), Ampd1 (A0A8C8TWG4)
  AMP + H2O + H(+) = IMP + NH4(+) [RHEA:14777]

Sub-pathway: IMP from hypoxanthine
Step 1 of 1: hypoxanthine phosphoribosyltransferase (EC 2.4.2.8). Genes: ENSPEMG00000008669.2 (A0A8C8T8W6)
  IMP + diphosphate = hypoxanthine + 5-phospho-alpha-D-ribose 1-diphosphate [RHEA:17973]
Step 1 of 1: hypoxanthine phosphoribosyltransferase (EC 2.4.2.8). Genes: ENSPEMG00000022240.2 (A0A8C8TYU3)
  IMP + diphosphate = hypoxanthine + 5-phospho-alpha-D-ribose 1-diphosphate [RHEA:17973]
  GMP + diphosphate = guanine + 5-phospho-alpha-D-ribose 1-diphosphate [RHEA:25424]
